Enterobacter hormaechei C15
===========================

Carbohydrate-active enzymes of this genome, by CAZy family (locus or protein name [GenBank protein]).
Taxonomy ID: 158836
Lineage: cellular organisms; Bacteria; Pseudomonadati; Pseudomonadota; Gammaproteobacteria; Enterobacterales; Enterobacteriaceae; Enterobacter; Enterobacter cloacae complex
Glycoside Hydrolases (GH) in 72 proteins; GlycosylTransferases (GT) in 42 proteins; Polysaccharide Lyases (PL) in 1 proteins; Carbohydrate Esterases (CE) in 7 proteins; Auxiliary Activitys (AA) in 1 proteins; Carbohydrate-Binding Modules (CBM) in 14 proteins

GH1 (6): FR808_00245 [QFH53030.1]; FR808_18260 [QFH56324.1]; FR808_18555 [QFH56380.1]; FR808_16540 [QFH56005.1]; FR808_17715 [QFH56221.1]; FR808_07315 [QFH54305.1]
GH2 (3): FR808_05585 [QFH53991.1]; FR808_19255 [QFH56499.1]; FR808_17320 [QFH56151.1]
GH3 (3): FR808_08745 (NagZ) [QFH54576.1]; FR808_09375 [QFH54697.1]; FR808_15340 (BglX) [QFH55785.1]
GH4 (3): FR808_16740 [QFH56045.1]; FR808_00100 [QFH53003.1]; FR808_09175 [QFH54659.1]
GH5 (1): FR808_03305 [QFH53570.1]
GH8 (1): FR808_21875 (BcsZ) [QFH57376.1]
GH13 (6): FR808_18410 [QFH56353.1]; FR808_12235 [QFH55228.1]; FR808_22035 [QFH57005.1]; FR808_11120 (TreY) [QFH55020.1]; FR808_02930 (TreC) [QFH53506.1]; FR808_14550 (AmyA) [QFH55642.1]
GH18 (1): FR808_09015 [QFH54628.1]
GH18+CBM5+CBM5 (1): FR808_07685 [QFH54379.1]
GH19 (2): FR808_14335 [QFH55607.1]; FR808_11830 [QFH55156.1]
GH19+CBM73 (1): FR808_07695 [QFH54381.1]
GH20 (1): FR808_02950 [QFH53510.1]
GH23 (5): FR808_18885 (MltC) [QFH57352.1]; FR808_16875 (MltF) [QFH56070.1]; FR808_07690 (IagB) [QFH54380.1]; FR808_03800 (SltY) [QFH53660.1]; FR808_13150 (EmtA) [QFH55386.1]
GH23+CBM50+CBM50 (1): FR808_04795 (MltD) [QFH53845.1]
GH24 (1): FR808_21810 (fragment) [QFH56968.1]
GH28 (1): FR808_10980 [QFH54996.1]
GH31 (4): FR808_00535 (YicI) [QFH53085.1]; FR808_08965 [QFH54618.1]; FR808_22700 [QFH57130.1]; FR808_07340 [QFH54310.1]
GH32 (1): FR808_11195 [QFH55034.1]
GH36 (2): FR808_22595 [QFH57109.1]; FR808_19975 [QFH56627.1]
GH37 (2): FR808_21795 (TreF) [QFH56965.1]; FR808_13135 [QFH55383.1]
GH38 (1): FR808_06840 (MngB) [QFH54220.1]
GH43 (1): FR808_04295 [QFH53754.1]
GH43+CBM91 (1): FR808_03030 [QFH53524.1]
GH65 (1): FR808_12200 [QFH55221.1]
GH73 (2): FR808_08605 (FlgJ) [QFH54551.1]; FR808_22030 [QFH57004.1]
GH77 (1): FR808_21240 (MalQ) [QFH56858.1]
GH88 (1): FR808_19415 [QFH56527.1]
GH102 (1): FR808_18130 (MltA) [QFH56301.1]
GH103 (1): FR808_17635 (MltB) [QFH56205.1]
GH105 (1): FR808_13930 [QFH57304.1]
GH108 (1): FR808_13580 [QFH55468.1]
GH127 (1): FR808_22105 [QFH57019.1]
GH154 (1): FR808_19425 [QFH56529.1]
GH186 (2): FR808_08450 (MdoG) [QFH54522.1]; FR808_10720 [QFH54947.1]
GHnc (4): FR808_24085 [QFH57561.1]; FR808_17960 [QFH56268.1]; FR808_25335 (fragment) [QFH57811.1]; FR808_08690 (YceG) [QFH54568.1]
GT1 (2): FR808_14990 (fragment) [QFH57320.1]; FR808_14985 [QFH55719.1]
GT2 (12): FR808_00720 [QFH53120.1]; FR808_21535 [QFH56914.1]; FR808_17290 [QFH56145.1]; FR808_00690 [QFH53114.1]; FR808_21885 (BcsA) [QFH56982.1]; FR808_00765 [QFH53129.1]; FR808_08455 (MdoH) [QFH54523.1]; FR808_15100 (WcaA) [QFH55740.1]; FR808_13430 [QFH55440.1]; FR808_18995 (PgaC) [QFH56458.1]; FR808_15080 (WcaE) [QFH55736.1]; FR808_00680 [QFH53112.1]
GT4 (6): FR808_00700 [QFH53116.1]; FR808_15055 (WcaI) [QFH55732.1]; FR808_00760 [QFH53128.1]; FR808_14995 [QFH55720.1]; FR808_00695 [QFH53115.1]; FR808_15025 (WcaL) [QFH55726.1]
GT5 (1): FR808_21280 (GlgA) [QFH57372.1]
GT9 (3): FR808_00730 (RfaC) [QFH53122.1]; FR808_00705 (RfaQ) [QFH53117.1]; FR808_00735 (RfaF) [QFH53123.1]
GT17 (1): FR808_10205 [QFH54849.1]
GT19 (1): FR808_04645 (LpxB) [QFH53821.1]
GT20 (1): FR808_14050 (OtsA) [QFH55557.1]
GT26 (1): FR808_00885 (RffM) [QFH53151.1]
GT28 (1): FR808_04195 (MurG) [QFH53735.1]
GT30 (1): FR808_00685 [QFH53113.1]
GT35 (2): FR808_21275 [QFH56865.1]; FR808_21245 (MalP) [QFH56859.1]
GT51 (4): FR808_04490 (MrcB) [QFH53790.1]; FR808_21145 (MrcA) [QFH56841.1]; FR808_16725 (PbpC) [QFH56042.1]; FR808_20300 (MtgA) [QFH56686.1]
GT56 (1): FR808_00875 [QFH53149.1]
GT119 (2): FR808_04190 (FtsW) [QFH53734.1]; FR808_06480 (MrdB) [QFH54161.1]
GT120 (1): FR808_00880 (WzyE) [QFH53150.1]
GT121 (1): FR808_00715 [QFH53119.1]
GTnc (1): FR808_15090 (WcaC) [QFH55738.1]
PL22 (1): FR808_18335 [QFH56339.1]
CE4+GH153 (1): FR808_18990 (PgaB) [QFH56457.1]
CE8 (1): FR808_07015 [QFH54248.1]
CE9 (2): FR808_19950 (NagA) [QFH56622.1]; FR808_06640 (NagA) [QFH54185.1]
CE11 (2): FR808_04225 (LpxC) [QFH53741.1]; FR808_02250 (LpxC) [QFH53385.1]
CEnc (1): FR808_09180 (ChbG) [QFH54660.1]
AA10+CBM73 (1): FR808_02955 (GbpA) [QFH53511.1]
CBM34+GH13 (1): FR808_05210 (MalZ) [QFH53920.1]
CBM48+GH13 (3): FR808_11125 (TreZ) [QFH55021.1]; FR808_21290 (GlgX) [QFH56867.1]; FR808_11115 (GlgX) [QFH55019.1]
CBM50 (4): FR808_19405 (LysM) [QFH56525.1]; FR808_18490 [QFH56368.1]; FR808_17875 (NlpD) [QFH56252.1]; FR808_13840 (MepM) [QFH55516.1]
CBMnc+GH13 (1): FR808_21295 (GlgB) [QFH56868.1]